One subsystem of EMBL GEMs Azotobacter vinelandii CA, a genome-scale metabolic model of Azotobacter vinelandii CA: 14 reactions and 22 genes.
The model file names no subsystems; reactions are grouped by the subsystem or pathway that their identifiers have in BiGG, VMH, KEGG or MetaCyc, so a group may be only a fragment of its pathway.

1. Oxoglutarate dehydrogenase (dihydrolipoamide S-succinyltransferase), EC 2.3.1.61
   CoA + S Succinyldihydrolipoamide → Succinyl-CoA + Dihydrolipoamide  (cytosol)
   Genes: sucB or ACZ5DL_RS04030

2. Succinyl-CoA synthetase (ADP-forming), EC 6.2.1.5
   ATP + CoA + Succinate ⇌ ADP + Phosphate + Succinyl-CoA  (cytosol)
   Genes: sucD and sucC

3. Fumarase, EC 4.2.1.2
   Fumarate + H2O ⇌ L-Malate  (cytosol)
   Genes: fumC or ACZ5DL_RS07310 or ACZ5DL_RS05575

4. Malate dehydrogenase, EC 1.1.1.37
   L-Malate + NAD+ ⇌ H+ + NADH + Oxaloacetate  (cytosol)
   Genes: ACZ5DL_RS15585 or ACZ5DL_RS13590

5. Citrate synthase, EC 2.3.3.3
   Acetyl-CoA + H2O + Oxaloacetate → Citrate + CoA + H+  (cytosol)
   Genes: gltA

6. Aconitase, EC 4.2.1.3
   Citrate ⇌ Isocitrate  (cytosol)
   Genes: acnA or acnB

7. Aconitase (half-reaction B, Isocitrate hydro-lyase), EC 4.2.1.3
   Cis-Aconitate + H2O ⇌ Isocitrate  (cytosol)
   Genes: acnA or acnB

8. Isocitrate dehydrogenase (NADP), EC 1.1.1.42
   Isocitrate + NADP+ ⇌ 2-Oxoglutarate + CO2 + NADPH  (cytosol)
   Genes: ACZ5DL_RS10415

9. 2-Oxogluterate dehydrogenase, EC 2.3.1.61
   2-Oxoglutarate + CoA + NAD+ → CO2 + NADH + Succinyl-CoA  (cytosol)
   Genes: lpdA and sucB and ACZ5DL_RS09735

10. Aconitase (half-reaction A, Citrate hydro-lyase), EC 4.2.1.3
   Citrate ⇌ Cis-Aconitate + H2O  (cytosol)
   Genes: acnA or acnB

11. Citrate lyase, EC 4.1.3.6
   Citrate → Acetate + Oxaloacetate  (cytosol)
   Genes: ACZ5DL_RS07440

12. Malate dehydrogenase (ubiquinone 8 as acceptor)
   L-Malate + Ubiquinone-8 → Oxaloacetate + Ubiquinol-8  (cytosol)
   Genes: ACZ5DL_RS21670 or mqo

13. Malate dehydrogenase (menaquinone 8 as acceptor)
   L-Malate + Menaquinone 8 → Menaquinol 8 + Oxaloacetate  (cytosol)
   Genes: ACZ5DL_RS21670

14. Succinate dehydrogenase, EC 1.3.5.1
   FADH2 + Fumarate → FAD + Succinate  (cytosol)
   Genes: sdhD and ACZ5DL_RS09730 and sdhA and WP_072432564.1

Subsystem: Citric Acid Cycle